Organism: Marinimicrobium koreense. Proteins placed by automatic annotation (unreviewed entries).

Other members. Genes: EDC38_2912 (A0A3N1NGV9)

Pathway: nitrate reduction (assimilation) (nitrogen metabolism) in Marinimicrobium koreense.
